Toluene degradation - Pengzhenrongella phosphoraccumulans
KEGG pathway pphp00623
Organism: Pengzhenrongella phosphoraccumulans (Prokaryotes > Bacteria > Actinomycetota > Pengzhenrongella)
Derived from the reference map by orthology, which does not show that the pathway is active here.
Class: Metabolism > Xenobiotics biodegradation and metabolism

Reactions:
- 3-Chloro-2-methyldienelactone => 3-Chloro-2-methylmaleylacetate. 3-Chloro-2-methyldienelactone + H2O <=> 3-Chloro-2-methylmaleylacetate (R09220, EC 3.1.1.45). Catalysed by carboxymethylenebutenolidase: VTA80_04230, VTA80_10610.
- 2-Chloro-5-methyl-cis-dienelactone => 2-Chloro-5-methylmaleylacetate. 2-Chloro-5-methyl-cis-dienelactone + H2O <=> 2-Chloro-5-methylmaleylacetate (R09222, EC 3.1.1.45). Catalysed by carboxymethylenebutenolidase: VTA80_04230, VTA80_10610.
